ecModel_batch_curated (Yeast-Species-GEMs, ec_Lachancea_thermotolerans_GEM): Alanine, aspartate and glutamate metabolism
Organism: Lachancea thermotolerans
43 reactions and 25 genes.

1. alanine glyoxylate aminotransferase, EC 2.6.1.44
   glyoxylate + L-alanine => L-glycine + pyruvate  (cytoplasm)
   Genes: AGX1 [C5DNN3_LACTC]

2. adenylosuccinate lyase (AICAR) (No1)
   5'-phosphoribosyl-4-(N-succinocarboxamide)-5-aminoimidazole + 3.7037e-05 prot_C5DBK4 => AICAR + fumarate  (cytoplasm)
   Genes: ADE13 [C5DBK4_LACTC]

3. argininosuccinate lyase (reversible), EC 4.3.2.1
   fumarate + L-arginine => (N(omega)-L-arginino)succinic acid  (cytoplasm)
   Genes: ARG4 [YHR018C]

4. argininosuccinate lyase, EC 4.3.2.1
   (N(omega)-L-arginino)succinic acid => fumarate + L-arginine  (cytoplasm)
   Genes: ARG4 [YHR018C]

5. adenylosuccinate lyase (reversible) (No1)
   AMP + fumarate + 9.5785e-05 prot_C5DBK4 => adenylo-succinate  (cytoplasm)
   Genes: ADE13 [C5DBK4_LACTC]

6. adenylosuccinate lyase (No1)
   adenylo-succinate + 3.7037e-05 prot_C5DBK4 => AMP + fumarate  (cytoplasm)
   Genes: ADE13 [C5DBK4_LACTC]

7. argininosuccinate synthase (reversible), EC 6.3.4.5
   (N(omega)-L-arginino)succinic acid + AMP + diphosphate + H+ => ATP + L-aspartate + L-citrulline  (cytoplasm)
   Genes: ARG1 [C5DKQ5_LACTC]

8. argininosuccinate synthase, EC 6.3.4.5
   ATP + L-aspartate + L-citrulline => (N(omega)-L-arginino)succinic acid + AMP + diphosphate + H+  (cytoplasm)
   Genes: ARG1 [C5DKQ5_LACTC]

9. asparagine synthase (glutamine-hydrolysing), EC 6.3.5.4
   ATP + H2O + L-aspartate + L-glutamine => AMP + diphosphate + H+ + L-asparagine + L-glutamate  (cytoplasm)
   Genes: ASN2 [YGR124W] or ASN1 [C5DJ95_LACTC]

10. L-asparaginase, EC 3.5.1.1
   H2O + L-asparagine => ammonium + L-aspartate  (cytoplasm)
   Genes: ASP1 [C5E3N2_LACTC]

11. aspartate carbamoyltransferase, EC 2.1.3.2, 6.3.5.5
   carbamoyl phosphate + L-aspartate => H+ + N-carbamoyl-L-aspartate + phosphate  (cytoplasm)
   Genes: URA2 [C5DKM3_LACTC]

12. adenylosuccinate synthase (No1)
   GTP + IMP + L-aspartate + 5.0505e-05 prot_C5DD42 => adenylo-succinate + GDP + 2 H+ + phosphate  (cytoplasm)
   Genes: ADE12 [PURA_LACTC]

13. aspartate transaminase (arm)
   2-oxoglutarate + L-aspartate => pmet_r_0216  (cytoplasm)
   Genes: AAT2 [C5DGC6_LACTC] or AAT1 [C5DGI0_LACTC]

14. aspartate transaminase (No1)
   pmet_r_0216 + 8.6266e-07 prot_C5DGC6 => L-glutamate + oxaloacetate  (cytoplasm)
   Genes: AAT2 [C5DGC6_LACTC]

15. glutamate decarboxylase (No1)
   H+ + L-glutamate + 4.6874e-06 prot_C5DIP3 => CO2 + gamma-aminobutyrate  (cytoplasm)
   Genes: GAD1 [C5DIP3_LACTC]

16. 4-aminobutyrate transaminase, EC 2.6.1.19
   2-oxoglutarate + gamma-aminobutyrate => L-glutamate + succinic semialdehyde  (cytoplasm)
   Genes: UGA1 [C5E2Z1_LACTC]

17. glutamate dehydrogenase (NAD) (No1)
   H2O + L-glutamate + NAD + 1.1574e-05 prot_C5DD00 => 2-oxoglutarate + ammonium + H+ + NADH  (cytoplasm)
   Genes: GDH2 [C5DD00_LACTC]

18. glutamate dehydrogenase (NADP), EC 1.4.1.4
   2-oxoglutarate + ammonium + H+ + NADPH => H2O + L-glutamate + NADP(+)  (cytoplasm)
   Genes: GDH3 [C5DFW7_LACTC] or GDH1 [YOR375C]

19. glutamine synthetase (No1)
   ammonium + ATP + L-glutamate + 5.2709e-06 prot_C5DKV3 => ADP + H+ + L-glutamine + phosphate  (cytoplasm)
   Genes: GLN1 [C5DKV3_LACTC]

20. carbamoyl-phosphate synthase (glutamine-hydrolysing), EC 2.1.3.2, 6.3.5.5
   2 ATP + bicarbonate + H2O + L-glutamine => 2 ADP + carbamoyl phosphate + 2 H+ + L-glutamate + phosphate  (cytoplasm)
   Genes: URA2 [C5DKM3_LACTC] and CPA2 [YJR109C] and CPA1 [C5E3N8_LACTC]

21. aspartate transaminase (reversible) (arm)
   L-glutamate + oxaloacetate => pmet_r_0216_REV  (cytoplasm)
   Genes: AAT2 [C5DGC6_LACTC] or AAT1 [C5DGI0_LACTC]

22. aspartate transaminase (reversible) (No1)
   4.8393e-07 prot_C5DGC6 + pmet_r_0216_REV => 2-oxoglutarate + L-aspartate  (cytoplasm)
   Genes: AAT2 [C5DGC6_LACTC]

23. glutamate synthase (NADH2), EC 1.4.1.14
   2-oxoglutarate + H+ + L-glutamine + NADH => 2 L-glutamate + NAD  (cytoplasm)
   Genes: GLT1 [C5DCP3_LACTC]

24. L-erythro-4-hydroxyglutamate:2-oxoglutarate aminotransferase (No1)
   2-oxoglutarate + erythro-4-hydroxy-L-glutamic acid + 8.6266e-07 prot_C5DGC6 => 4-hydroxy-2-oxoglutarate + L-glutamate  (cytoplasm)
   Genes: AAT2 [C5DGC6_LACTC]

25. aspartate transaminase (reversible) (No2)
   4.8393e-07 prot_C5DGI0 + pmet_r_0216_REV => 2-oxoglutarate + L-aspartate  (cytoplasm)
   Genes: AAT1 [C5DGI0_LACTC]

26. glutamine-fructose-6-phosphate transaminase, EC 2.6.1.16
   D-fructose 6-phosphate + L-glutamine => alpha-D-glucosamine 6-phosphate + L-glutamate  (cytoplasm)
   Genes: GFA1 [C5DGI2_LACTC]

27. phosphoribosylpyrophosphate amidotransferase (No1)
   H2O + L-glutamine + PRPP + 9.7982e-05 prot_C5DD99 => 5-phosphoribosylamine + diphosphate + L-glutamate  (cytoplasm)
   Genes: ADE4 [C5DD99_LACTC]

28. succinate-semialdehyde dehydrogenase (NADP), EC 1.2.1.16
   H2O + NADP(+) + succinic semialdehyde => 2 H+ + NADPH + succinate  (cytoplasm)
   Genes: UGA2 [C5E2W1_LACTC]

29. aspartate transaminase (No2)
   pmet_r_0216 + 8.6266e-07 prot_C5DGI0 => L-glutamate + oxaloacetate  (cytoplasm)
   Genes: AAT1 [C5DGI0_LACTC]

30. L-alanine transaminase, EC 2.6.1.2
   2-oxoglutarate + L-alanine => L-glutamate + pyruvate  (mitochondrion)
   Genes: ALT1 [C5DN28_LACTC]

31. L-alanine transaminase (reversible), EC 2.6.1.2
   L-glutamate + pyruvate => 2-oxoglutarate + L-alanine  (mitochondrion)
   Genes: ALT1 [C5DN28_LACTC]

32. L-erythro-4-hydroxyglutamate:2-oxoglutarate aminotransferase (No1)
   2-oxoglutarate [mitochondrion] + erythro-4-hydroxy-L-glutamic acid [mitochondrion] + 8.6266e-07 prot_C5DGI0 [cytoplasm] => 4-hydroxy-2-oxoglutarate [mitochondrion] + L-glutamate [mitochondrion]
   Genes: AAT1 [C5DGI0_LACTC]

33. aspartate transaminase (No1)
   L-glutamate [mitochondrion] + oxaloacetate [mitochondrion] + 4.8393e-07 prot_C5DGI0 [cytoplasm] => 2-oxoglutarate [mitochondrion] + L-aspartate [mitochondrion]
   Genes: AAT1 [C5DGI0_LACTC]

34. 1-pyrroline-5-carboxylate dehydrogenase (reversible) (No1)
   H+ [mitochondrion] + L-glutamate [mitochondrion] + NADH [mitochondrion] + 0.00018519 prot_C5DM60 [cytoplasm] => 1-pyrroline-5-carboxylate [mitochondrion] + 2 H2O [mitochondrion] + NAD [mitochondrion]
   Genes: PUT2 [C5DM60_LACTC]

35. 1-pyrroline-5-carboxylate dehydrogenase (No1)
   1-pyrroline-5-carboxylate [mitochondrion] + 2 H2O [mitochondrion] + NAD [mitochondrion] + 0.00018519 prot_C5DM60 [cytoplasm] => H+ [mitochondrion] + L-glutamate [mitochondrion] + NADH [mitochondrion]
   Genes: PUT2 [C5DM60_LACTC]

36. aspartate transaminase (No1)
   2-oxoglutarate [peroxisome] + L-aspartate [peroxisome] + 8.6266e-07 prot_C5DGC6 [cytoplasm] => L-glutamate [peroxisome] + oxaloacetate [peroxisome]
   Genes: AAT2 [C5DGC6_LACTC]

37. tyrosine transaminase (No1)
   3-(4-hydroxyphenyl)pyruvate [peroxisome] + L-glutamate [peroxisome] + 4.1459e-07 prot_C5DGC6 [cytoplasm] => 2-oxoglutarate [peroxisome] + L-tyrosine [peroxisome]
   Genes: AAT2 [C5DGC6_LACTC]

38. L-erythro-4-hydroxyglutamate:2-oxoglutarate aminotransferase (No1)
   2-oxoglutarate [peroxisome] + erythro-4-hydroxy-L-glutamic acid [peroxisome] + 8.6266e-07 prot_C5DGC6 [cytoplasm] => 4-hydroxy-2-oxoglutarate [peroxisome] + L-glutamate [peroxisome]
   Genes: AAT2 [C5DGC6_LACTC]

39. aspartate transaminase (reversible) (No1)
   L-glutamate [peroxisome] + oxaloacetate [peroxisome] + 4.8393e-07 prot_C5DGC6 [cytoplasm] => 2-oxoglutarate [peroxisome] + L-aspartate [peroxisome]
   Genes: AAT2 [C5DGC6_LACTC]

40. L-1-pyrroline-3-hydroxy-5-carboxylate dehydrogenase (No1)
   1-pyrroline-3-hydroxy-5-carboxylic acid [mitochondrion] + 2 H2O [mitochondrion] + NAD [mitochondrion] + 0.00018519 prot_C5DM60 [cytoplasm] => erythro-4-hydroxy-L-glutamic acid [mitochondrion] + H+ [mitochondrion] + NADH [mitochondrion]
   Genes: PUT2 [C5DM60_LACTC]

41. L-1-pyrroline-3-hydroxy-5-carboxylate dehydrogenase (reversible) (No1)
   erythro-4-hydroxy-L-glutamic acid [mitochondrion] + H+ [mitochondrion] + NADH [mitochondrion] + 0.00018519 prot_C5DM60 [cytoplasm] => 1-pyrroline-3-hydroxy-5-carboxylic acid [mitochondrion] + 2 H2O [mitochondrion] + NAD [mitochondrion]
   Genes: PUT2 [C5DM60_LACTC]

42. L-4-hydroxyglutamate semialdehyde dehydrogenase (reversible) (No1)
   erythro-4-hydroxy-L-glutamic acid [mitochondrion] + 2 H+ [mitochondrion] + NADH [mitochondrion] + 0.00018519 prot_C5DM60 [cytoplasm] => H2O [mitochondrion] + L-4-hydroxyglutamic semialdehyde [mitochondrion] + NAD [mitochondrion]
   Genes: PUT2 [C5DM60_LACTC]

43. L-4-hydroxyglutamate semialdehyde dehydrogenase (No1)
   H2O [mitochondrion] + L-4-hydroxyglutamic semialdehyde [mitochondrion] + NAD [mitochondrion] + 0.00018519 prot_C5DM60 [cytoplasm] => erythro-4-hydroxy-L-glutamic acid [mitochondrion] + 2 H+ [mitochondrion] + NADH [mitochondrion]
   Genes: PUT2 [C5DM60_LACTC]

Genes: UGA1, AGX1, ARG4, ARG1, ASN2, ASN1, URA2, CPA2, CPA1, GDH3, GDH1, GLT1, GFA1, ALT1, ASP1, UGA2, PUT2, ADE13, ADE12, AAT2, AAT1, GAD1, GDH2, GLN1, ADE4